# Il33
Organism: Rattus norvegicus (translated from human by orthology)
Modification: phosphorylation
Evidence: text mining, prediction, high-throughput screens or automatic expansion of pathway diagrams; not curated as such by hand; the effect may be indirect
Protein name: Interleukin-33

Proteins and sites reported downstream:
Gsk3b: Tyr216 [REACH, Sparser; PMID 25472995]
Jun: Ser63 [REACH, Sparser; PMID 25367039, 33946554]
NP+001101811: Ser317 [REACH; PMID 33104171]